L-rhamnose degradation in Anaerocolumna cellulosilytica

Class: Carbohydrate degradation. Proteins placed by automatic annotation (unreviewed entries).

Sub-pathway: glycerone phosphate from L-rhamnose
Step 1 of 3: L-rhamnose isomerase (EC 5.3.1.14). Genes: rhaA (acsn021_21660, A0A6S6R3H2)
  L-rhamnopyranose = L-rhamnulose [RHEA:23160]
Step 3 of 3: rhamnulose-1-phosphate aldolase (EC 4.1.2.19). Genes: rhaD (acsn021_21610, A0A6S6R560)
  L-rhamnulose 1-phosphate = (S)-lactaldehyde + dihydroxyacetone phosphate [RHEA:19689]
